# Carbohydrate metabolism > starch metabolism > biosynthesis > starch synthase activities > starch synthase (SSIV)

Organism: Spirodela polyrhiza
Source: MapMan bin assignment (PLAZA 5.0)

Genes assigned to this bin (1):
- Spipo14G0042000

Identifier: 3.2.2.4.4
Parent bin: Carbohydrate metabolism > starch metabolism > biosynthesis > starch synthase activities
